Phosphatidylcholine biosynthesis in Beauveria brongniartii RCEF 3172

Class: Phospholipid metabolism. Proteins placed by automatic annotation (unreviewed entries).

Member: phosphatidylethanolamine N-methyltransferase (EC 2.1.1.17). Genes: BBO_05846 (A0A167C5A5)
  a 1,2-diacyl-sn-glycero-3-phosphoethanolamine + S-adenosyl-L-methionine = a 1,2-diacyl-sn-glycero-3-phospho-N-methylethanolamine + S-adenosyl-L-homocysteine + H(+) [RHEA:11164]
Member: phosphatidyl-N-methylethanolamine N-methyltransferase (EC 2.1.1.71). Genes: BBO_00436 (A0A162I5N7)
  a 1,2-diacyl-sn-glycero-3-phospho-N-methylethanolamine + S-adenosyl-L-methionine = a 1,2-diacyl-sn-glycero-3-phospho-N,N-dimethylethanolamine + S-adenosyl-L-homocysteine + H(+) [RHEA:32735]
  a 1,2-diacyl-sn-glycero-3-phospho-N,N-dimethylethanolamine + S-adenosyl-L-methionine = a 1,2-diacyl-sn-glycero-3-phosphocholine + S-adenosyl-L-homocysteine + H(+) [RHEA:32739]
